Organism: Niallia nealsonii. Proteins placed by automatic annotation (unreviewed entries).

Sub-pathway: dimethylallyl diphosphate from (2E)-4-hydroxy-3-methylbutenyl diphosphate
Step 1 of 1: 4-hydroxy-3-methylbut-2-enyl diphosphate reductase (EC 1.17.7.4). Genes: ispH (CWS01_19895, A0A2N0YXF1)
  dimethylallyl diphosphate + 2 oxidized [2Fe-2S]-[ferredoxin] + H2O = (2E)-4-hydroxy-3-methylbut-2-enyl diphosphate + 2 reduced [2Fe-2S]-[ferredoxin] + 2 H(+) [RHEA:24825]
  isopentenyl diphosphate + 2 oxidized [2Fe-2S]-[ferredoxin] + H2O = (2E)-4-hydroxy-3-methylbut-2-enyl diphosphate + 2 reduced [2Fe-2S]-[ferredoxin] + 2 H(+) [RHEA:24488]

Pathway: dimethylallyl diphosphate biosynthesis (isoprenoid biosynthesis) in Niallia nealsonii.
